Organism: Digitaria exilis
Source: MapMan bin assignment (PLAZA 5.0)

Genes assigned to this bin (5):
Dexi4A01G0005220, Dexi4B01G0005600, Dexi7A01G0014520, Dexi7B01G0015400, DexiUA01G0024180

MapMan bin: Coenzyme metabolism > molybdenum cofactor biosynthesis > molybdopterin biosynthesis > sulphurylase (CNX5)
Identifier: 7.1.2.1
Parent bin: Coenzyme metabolism > molybdenum cofactor biosynthesis > molybdopterin biosynthesis
